Pathway: ABC transporters - Cydia strobilella (spruce-seed moth)
KEGG pathway cstb02010
Organism: Cydia strobilella (spruce-seed moth) (Eukaryotes > Animals > Insects > Lepidoptera)
The steps and any description are KEGG's general ones. This genome's genes are matched to them by orthology.
Class: Environmental Information Processing > Membrane transport

The ATP-binding cassette (ABC) transporters form one of the largest known protein families, and are widespread in bacteria, archaea, and eukaryotes. They couple ATP hydrolysis to active transport of a wide variety of substrates such as ions, sugars, lipids, sterols, peptides, proteins, and drugs. The structure of a prokaryotic ABC transporter usually consists of three components; typically two integral membrane proteins each having six transmembrane segments, two peripheral proteins that bind and hydrolyze ATP, and a periplasmic (or lipoprotein) substrate-binding protein. Many of the genes for the three components form operons as in fact observed in many bacterial and archaeal genomes. On the other hand, in a typical eukaryotic ABC transporter, the membrane spanning protein and the ATP-binding protein are fused, forming a multi-domain protein with the membrane-spanning domain (MSD) and the nucleotide-binding domain (NBD).

## Genes
Sur (134742432): ATP-binding cassette sub-family C member Sur [K05033]
134744167: phospholipid-transporting ATPase ABCA3-like [K05643]
134744170: phospholipid-transporting ATPase ABCA1-like [K05643]
134749489: ATP-binding cassette sub-family A member 2-like [K05643]
134756238: uncharacterized protein LOC134756238 [K05643]
134749903: cholesterol transporter ABCA5-like [K05648]
134749200: mitochondrial potassium channel ATP-binding subunit [K05655]
134747978: ATP-binding cassette sub-family B member 10, mitochondrial isoform X1 [K05657]
134745866: phosphatidylcholine translocator ABCB4-like [K05658; EC 7.6.2.2]
Mdr50 (134746163): ATP-dependent translocase ABCB1 [K05658; EC 7.6.2.2]
134747290: multidrug resistance protein homolog 49-like [K05658; EC 7.6.2.2]
134753618: multidrug resistance protein homolog 49-like [K05658; EC 7.6.2.2]
134754165: multidrug resistance protein homolog 49-like isoform X1 [K05658; EC 7.6.2.2]
134754172: multidrug resistance protein homolog 49-like [K05658; EC 7.6.2.2]
Hmt-1 (134746122): ATP-binding cassette sub-family B member 6 [K05661]
ABCB7 (134742885): iron-sulfur clusters transporter ABCB7, mitochondrial isoform X1 [K05662]
MRP (134745352): multidrug resistance-associated protein 1 [K05665; EC 7.6.2.3]
134753617: probable multidrug resistance-associated protein lethal(2)03659 [K05673]
134754055: ATP-binding cassette subfamily C member 4-like isoform X1 [K05673]
134754620: ATP-binding cassette subfamily C member 4-like [K05673]
134754813: ATP-binding cassette sub-family C member 4-like isoform X1 [K05673]
134754815: ATP-binding cassette subfamily C member 4-like [K05673]
134754829: ATP-binding cassette sub-family C member 4-like isoform X1 [K05673]
134744449: ATP-binding cassette sub-family C member 10 [K05674]
ABCD (134751402): ATP-binding cassette sub-family D member 1 isoform X1 [K05676; EC 7.6.2.4]
Pmp70 (134743085): ATP-binding cassette sub-family D member 3 isoform X1 [K05677; EC 7.6.2.4]
134741887: ATP-binding cassette subfamily G member 4-like [K05679]
134742086: ATP-binding cassette subfamily G member 4-like [K05679]
134742434: ATP-binding cassette subfamily G member 4 isoform X1 [K05679]
134742482: ATP-binding cassette sub-family G member 1-like [K05679]
134742487: ATP-binding cassette sub-family G member 1-like [K05679]
Atet (134743560): ATP-binding cassette sub-family G member 4-like [K05679]
134745093: ATP-binding cassette sub-family G member 1 isoform X1 [K05679]
134745466: ATP-binding cassette subfamily G member 4 [K05679]
134742097: ATP-binding cassette sub-family G member 4-like isoform X1 [K05680]
134745047: ATP-binding cassette subfamily G member 4 [K05680]
134743086: ATP-binding cassette sub-family G member 5 [K05683]
134743082: ATP-binding cassette sub-family G member 8 [K05684]
